UDP-alpha-D-xylose biosynthesis in Blastococcus saxobsidens DD2

Class: Nucleotide-sugar biosynthesis. Proteins placed by automatic annotation (unreviewed entries).

Other members. Genes: BLASA_0453 (H6RNV5)
